# Base excision repair - Agrobacterium tumefaciens H13-3
KEGG pathway agr03410
Organism: Agrobacterium tumefaciens H13-3 (Prokaryotes > Bacteria > Alphaproteobacteria > Agrobacterium)
Genes are placed on KEGG's reference pathway by orthology. The organism may not use every step.
Class: Genetic Information Processing > Replication and repair

[Genes]
* AGROH133_13687: endonuclease III [K10773; EC 3.2.2.-, 4.2.99.18]
* ung (AGROH133_08336): uracil-DNA glycosylase [K03648; EC 3.2.2.27]
* mutY (AGROH133_04473): A/G-specific adenine glycosylase [K03575; EC 3.2.2.31]
* AGROH133_11234: putative 3-methyladenine DNA glycosylase [K03652; EC 3.2.2.21]
* mutM (AGROH133_03484): Formamidopyrimidine-DNA glycosylase [K10563; EC 3.2.2.23, 4.2.99.18]
* AGROH133_11881: DNA-3-methyladenine glycosidase II [K01247; EC 3.2.2.21]
* tag (AGROH133_04197): 3-methyladenine-DNA glycosylase I [K01246; EC 3.2.2.20]
* AGROH133_04935: putative DNA polymerase bacteriophage-type [K21929; EC 3.2.2.27]
* AGROH133_07642: putative DNA polymerase bacteriophage-type [K21929; EC 3.2.2.27]
* AGROH133_06640: exodeoxyribonuclease III [K01142; EC 3.1.11.2]
* xthA1 (AGROH133_09191): exodeoxyribonuclease III [K01142; EC 3.1.11.2]
* polA (AGROH133_02965): DNA polymerase I [K02335; EC 2.7.7.7]
* recJ (AGROH133_06392): single-stranded-DNA-specific exonuclease [K07462; EC 3.1.-.-]
* ligA (AGROH133_07396): DNA ligase [K01972; EC 6.5.1.2]
